Organism: Glycine max
Source: MapMan bin assignment (PLAZA 5.0)

Genes assigned to this bin (4):
- LOC100805377 (protein FAR-RED IMPAIRED RESPONSE 1)
- LOC100810223 (protein FAR-RED ELONGATED HYPOCOTYL 3-like)
- LOC100814153 (protein FAR-RED IMPAIRED RESPONSE 1)
- LOC100817034 (protein FAR-RED ELONGATED HYPOCOTYL 3)

MapMan bin: External stimuli response > light > red/far red light > transcriptional regulator (FRS)
Identifier: 26.1.1.6
Parent bin: External stimuli response > light > red/far red light
